Gut microbiome atlas model msp_1487: Streptomycin biosynthesis
Organism: unclassified Clostridiales 2 (metagenomic species pangenome msp_1487)
5 reactions.
The model file names no subsystems; reactions are grouped by the subsystem or pathway that their identifiers have in BiGG, VMH, KEGG or MetaCyc, so a group may be only a fragment of its pathway.

1. ATP:D-glucose 6-phosphotransferase, EC 2.7.1.1, 2.7.1.2
   ATP + D-Glucose => ADP + D-glucose-6-phosphate  (cytosol)

2. myo-Inositol:NAD+ 2-oxidoreductase, EC 1.1.1.18
   NADH + H+ + 2-Inosose => NAD + L-Inositol  (cytosol)

3. 1D-myo-Inositol 3-phosphate phosphahydrolase, EC 3.1.3.25
   H2O + Inositol 3-phosphate => Phosphate + H+ + L-Inositol  (cytosol)

4. dTDPglucose 4,6-hydro-lyase, EC 4.2.1.46
   dTDPglucose => H2O + dTDP-4-oxo-6-deoxy-D-glucose  (cytosol)

5. dTDP-4-dehydro-6-deoxy-D-glucose 3,5-epimerase, EC 5.1.3.13
   dTDP-4-oxo-6-deoxy-D-glucose <=> dTDP-4-oxo-L-rhamnose  (cytosol)